16bestgem Ectocarpus fasciculatus MALE: sucrose biosynthesis II
Organism: Ectocarpus fasciculatus
5 reactions and 21 genes.

reaction | equation | compartment | EC | gene rule | PMID
GLUC1PURIDYLTRANS-RXN: UTP:alpha-D-glucose-1-phosphate uridylyltransferase | UTP + α-D-glucopyranose 1-phosphate + H+ ⇌ UDP-α-D-glucose + diphosphate | cytosol | - | (E_fasciculatus_M_contig3_9942_1) or (E_fasciculatus_M_contig10_583_1) or (E_fasciculatus_M_contig74_17091_1) or (E_fasciculatus_M_contig9_18481_1) or (E_fasciculatus_M_contig38_11745_1) or (E_fasciculatus_M_contig137_3112_1) or (E_fasciculatus_M_contig74_17091_1 and E_fasciculatus_M_contig38_11745_1) or (E_fasciculatus_M_contig22_7381_1) | -
GLUCOKIN-RXN: hexokinase | D-glucopyranose + ATP → D-glucopyranose 6-phosphate + ADP + H+ | cytosol | - | (E_fasciculatus_M_contig13_2771_1) or (E_fasciculatus_M_contig69_16426_1) or (E_fasciculatus_M_contig20_6660_1) or (E_fasciculatus_M_contig63_15819_1) or (E_fasciculatus_M_contig127_2471_1) | -
PHOSPHOGLUCMUT-RXN: phosphoglucomutase | α-D-glucopyranose 1-phosphate ⇌ D-glucopyranose 6-phosphate | cytosol | - | (E_fasciculatus_M_contig4_12238_1) or (E_fasciculatus_M_contig253_8492_1) or (E_fasciculatus_M_contig190_5967_1) or (E_fasciculatus_M_contig10_583_1) or (E_fasciculatus_M_contig104_973_1) or (E_fasciculatus_M_contig4_12238_1 and E_fasciculatus_M_contig4_12239_1) or (E_fasciculatus_M_contig60_15506_1) | -
PGLUCISOM-RXN: beta-D-Glucose 6-phosphate ketol-isomerase | α-D-glucose 6-phosphate ⇌ β-D-fructofuranose 6-phosphate | cytosol | - | (E_fasciculatus_M_contig260_8786_1) or (E_fasciculatus_M_contig194_6093_1) or (E_fasciculatus_M_contig253_8492_1) | -
RXN-14354 | a plant soluble heteroglycan + D-glucopyranose ⇌ a plant soluble heteroglycan + maltose | cytosol | - | E_fasciculatus_M_contig21_7002_1 | -

Genes: E_fasciculatus_M_contig3_9942_1, E_fasciculatus_M_contig10_583_1, E_fasciculatus_M_contig74_17091_1, E_fasciculatus_M_contig9_18481_1, E_fasciculatus_M_contig38_11745_1, E_fasciculatus_M_contig137_3112_1, E_fasciculatus_M_contig22_7381_1, E_fasciculatus_M_contig13_2771_1, E_fasciculatus_M_contig69_16426_1, E_fasciculatus_M_contig20_6660_1, E_fasciculatus_M_contig63_15819_1, E_fasciculatus_M_contig127_2471_1, E_fasciculatus_M_contig260_8786_1, E_fasciculatus_M_contig194_6093_1, E_fasciculatus_M_contig253_8492_1, E_fasciculatus_M_contig4_12238_1, E_fasciculatus_M_contig190_5967_1, E_fasciculatus_M_contig104_973_1, E_fasciculatus_M_contig4_12239_1, E_fasciculatus_M_contig60_15506_1, E_fasciculatus_M_contig21_7002_1